Dimethylallyl diphosphate biosynthesis in Helicoverpa armigera

Class: Isoprenoid biosynthesis. Proteins placed by automatic annotation (unreviewed entries).

Sub-pathway: dimethylallyl diphosphate from isopentenyl diphosphate
Step 1 of 1: isopentenyl-diphosphate Delta-isomerase (EC 5.3.3.2). Genes: A0A0C5KR39
  isopentenyl diphosphate = dimethylallyl diphosphate [RHEA:23284]
